# Cysteine and methionine metabolism - Curtobacterium flaccumfaciens pv. flaccumfaciens P990
KEGG pathway cqf00270
Organism: Curtobacterium flaccumfaciens pv. flaccumfaciens P990 (Prokaryotes > Bacteria > Actinomycetota > Curtobacterium)
The steps and any description are KEGG's general ones. This genome's genes are matched to them by orthology.
Class: Metabolism > Amino acid metabolism

Methionine biosynthesis, aspartate => homoserine => methionine (module M00017, complete in this genome):
1. L-Aspartate => 4-Phospho-L-aspartate. ATP + L-Aspartate <=> ADP + 4-Phospho-L-aspartate (R00480, EC 2.7.2.4). Catalysed by aspartate kinase: GBG65_00950.
2. 4-Phospho-L-aspartate => L-Aspartate 4-semialdehyde. L-Aspartate 4-semialdehyde + Orthophosphate + NADP+ <=> 4-Phospho-L-aspartate + NADPH + H+ (R02291, EC 1.2.1.11). Catalysed by aspartate-semialdehyde dehydrogenase: GBG65_00945.
3. L-Aspartate 4-semialdehyde <=> L-Homoserine. L-Homoserine + NAD+ <=> L-Aspartate 4-semialdehyde + NADH + H+ (R01773, EC 1.1.1.3). Catalysed by homoserine dehydrogenase: GBG65_14485. Alternatively: L-Homoserine + NADP+ <=> L-Aspartate 4-semialdehyde + NADPH + H+ (R01775, EC 1.1.1.3). Catalysed by homoserine dehydrogenase: GBG65_14485.
4. L-Homoserine <=> O-Succinyl-L-homoserine. Succinyl-CoA + L-Homoserine <=> CoA + O-Succinyl-L-homoserine (R01777, EC 2.3.1.46). Catalysed by homoserine O-acetyltransferase/O-succinyltransferase: GBG65_14260.
5. O-Succinyl-L-homoserine => L-Cystathionine. O-Succinyl-L-homoserine + L-Cysteine <=> L-Cystathionine + Succinate (R03260, EC 2.5.1.48). Catalysed by cystathionine gamma-synthase: GBG65_01050.
6. From the product of step 3: L-Homoserine => O-Phospho-L-homoserine. ATP + L-Homoserine <=> ADP + O-Phospho-L-homoserine (R01771, EC 2.7.1.39). Catalysed by homoserine kinase: GBG65_14495.
7. O-Phospho-L-homoserine => L-Cystathionine. Reaction R13363. No gene is listed for this step.
8. L-Cystathionine => L-Homocysteine. L-Cystathionine + H2O <=> L-Homocysteine + Ammonia + Pyruvate (R01286, EC 4.4.1.13). Catalysed by cysteine-S-conjugate beta-lyase: GBG65_04845, GBG65_11370.
9. L-Homocysteine => L-Methionine. 5-Methyltetrahydropteroyltri-L-glutamate + L-Homocysteine <=> Tetrahydropteroyltri-L-glutamate + L-Methionine (R04405, EC 2.1.1.14). Catalysed by 5-methyltetrahydropteroyltriglutamate--homocysteine methyltransferase: GBG65_03865, GBG65_16720.

Cysteine biosynthesis, serine => cysteine (module M00021, complete in this genome):
1. L-Serine <=> O-Acetyl-L-serine. L-Serine + Acetyl-CoA <=> O-Acetyl-L-serine + CoA (R00586, EC 2.3.1.30). Catalysed by serine O-acetyltransferase: GBG65_01825, GBG65_09905.
2. O-Acetyl-L-serine + Hydrogen sulfide => L-Cysteine. O-Acetyl-L-serine + Hydrogen sulfide <=> L-Cysteine + Acetate (R00897, EC 2.5.1.47). Catalysed by cysteine synthase: cysK (GBG65_01830).

Methionine degradation (module M00035, partly present):
1. L-Methionine => S-Adenosyl-L-methionine. Orthophosphate + Diphosphate + S-Adenosyl-L-methionine <=> ATP + L-Methionine + H2O (R00177, EC 2.5.1.6). Catalysed by S-adenosylmethionine synthetase: GBG65_14870, GBG65_18540.
2. S-Adenosyl-L-methionine => S-Adenosyl-L-homocysteine. Reaction R04858. No gene is listed for this step.
3. S-Adenosyl-L-homocysteine => L-Homocysteine. S-Adenosyl-L-homocysteine + H2O <=> Adenosine + L-Homocysteine (R00192, EC 3.13.2.1). Catalysed by adenosylhomocysteinase: GBG65_00255, GBG65_04335.
4. L-Serine + L-Homocysteine => L-Cystathionine. L-Serine + L-Homocysteine <=> L-Cystathionine + H2O (R01290, EC 4.2.1.22). Catalysed by cystathionine beta-synthase: GBG65_01055.

Further reactions:
5'-Methylthioadenosine => 5-Methylthio-D-ribose. 5'-Methylthioadenosine + H2O <=> Adenine + 5-Methylthio-D-ribose (R01401, EC 3.2.2.9). Catalysed by adenosylhomocysteine nucleosidase: mtnN (GBG65_10620).
5'-Methylthioadenosine => S-Methyl-5-thio-D-ribose 1-phosphate. 5'-Methylthioadenosine + Orthophosphate <=> Adenine + S-Methyl-5-thio-D-ribose 1-phosphate (R01402, EC 2.4.2.28). Catalysed by 5'-methylthioadenosine phosphorylase: GBG65_10515.
S-Adenosyl-L-homocysteine => S-Ribosyl-L-homocysteine. S-Adenosyl-L-homocysteine + H2O <=> S-Ribosyl-L-homocysteine + Adenine (R00194, EC 3.2.2.9). Catalysed by adenosylhomocysteine nucleosidase: mtnN.
Methanethiol => L-Methionine. O-Acetyl-L-homoserine + Methanethiol <=> L-Methionine + Acetate (R00651, EC 2.5.1.49). Catalysed by O-acetylhomoserine (thiol)-lyase: GBG65_03040, GBG65_14130, GBG65_14265.
L-Homoserine => O-Acetyl-L-homoserine. Acetyl-CoA + L-Homoserine <=> CoA + O-Acetyl-L-homoserine (R01776, EC 2.3.1.31). Catalysed by homoserine O-acetyltransferase/O-succinyltransferase: GBG65_14260.
O-Acetyl-L-homoserine => L-Homocysteine. O-Acetyl-L-homoserine + Hydrogen sulfide <=> L-Homocysteine + Acetate (R01287, EC 2.5.1.49). Catalysed by O-acetylhomoserine (thiol)-lyase: GBG65_03040, GBG65_14130, GBG65_14265.
O-Acetyl-L-homoserine => L-Homocysteine. O-Acetyl-L-homoserine + Thiosulfate + Thioredoxin + H+ <=> L-Homocysteine + Sulfite + Thioredoxin disulfide + Acetate (R02026). Catalysed by cystathionine gamma-synthase: GBG65_01050; O-acetylhomoserine (thiol)-lyase: GBG65_03040, GBG65_14130, GBG65_14265.
O-Acetyl-L-homoserine => L-Cystathionine. O-Acetyl-L-homoserine + L-Cysteine <=> L-Cystathionine + Acetate (R03217, EC 2.5.1.48). Catalysed by cystathionine gamma-synthase: GBG65_01050.
O-Succinyl-L-homoserine => 2-Oxobutanoate. O-Succinyl-L-homoserine + H2O <=> 2-Oxobutanoate + Succinate + Ammonia (R00999, EC 2.5.1.48). Catalysed by cystathionine gamma-synthase: GBG65_01050.
2-Oxobutanoate <=> (S)-2-Aminobutanoate. (S)-2-Aminobutanoate + 2-Oxoglutarate <=> 2-Oxobutanoate + L-Glutamate (R10991, EC 2.6.1.42). Catalysed by branched-chain amino acid aminotransferase: GBG65_00025.
O-Succinyl-L-homoserine => L-Homocysteine. O-Succinyl-L-homoserine + Hydrogen sulfide <=> L-Homocysteine + Succinate (R01288, EC 2.5.1.48). Catalysed by cystathionine gamma-synthase: GBG65_01050.
L-Cysteine <=> Pyruvate. L-Cysteine + H2O <=> Hydrogen sulfide + Pyruvate + Ammonia (R00782, EC 4.4.1.13). Catalysed by cysteine-S-conjugate beta-lyase: GBG65_04845, GBG65_11370.
3-Sulfino-L-alanine => 3-Sulfinylpyruvate. 3-Sulfino-L-alanine + 2-Oxoglutarate <=> 3-Sulfinylpyruvate + L-Glutamate (R02619, EC 2.6.1.1). Catalysed by aspartate aminotransferase: GBG65_01190.
Mercaptopyruvate => Pyruvate. Mercaptopyruvate + Thioredoxin <=> Hydrogen sulfide + Pyruvate + Thioredoxin disulfide (R03105, EC 2.8.1.2). Catalysed by thiosulfate/3-mercaptopyruvate sulfurtransferase: GBG65_03110, GBG65_16335.
L-Cysteine <=> Mercaptopyruvate. L-Cysteine + 2-Oxoglutarate <=> Mercaptopyruvate + Glutamate (R00896, EC 2.6.1.1). Catalysed by aspartate aminotransferase: GBG65_01190.
L-Cysteate <=> 3-Sulfopyruvate. L-Cysteate + 2-Oxoglutarate <=> 3-Sulfopyruvate + L-Glutamate (R02433, EC 2.6.1.1). Catalysed by aspartate aminotransferase: GBG65_01190.
L-Cystine => Thiocysteine. L-Cystine + H2O <=> Pyruvate + Ammonia + Thiocysteine (R02408, EC 4.4.1.13). Catalysed by cysteine-S-conjugate beta-lyase: GBG65_04845, GBG65_11370.
L-Serine => Dehydroalanine. L-Serine <=> Dehydroalanine + H2O (R00590, EC 4.3.1.17). Catalysed by L-serine dehydratase: GBG65_06130.
O-Phospho-L-serine <=> 3-Phosphonooxypyruvate. O-Phospho-L-serine + 2-Oxoglutarate <=> 3-Phosphonooxypyruvate + L-Glutamate (R04173, EC 2.6.1.52). Catalysed by phosphoserine aminotransferase: GBG65_04445.
3-Phosphonooxypyruvate <=> 3-Phospho-D-glycerate. 3-Phospho-D-glycerate + NAD+ <=> 3-Phosphonooxypyruvate + NADH + H+ (R01513, EC 1.1.1.95). Catalysed by D-3-phosphoglycerate dehydrogenase / 2-oxoglutarate reductase: GBG65_00035.
O-Phospho-L-serine => L-Cysteine. O-Phospho-L-serine + Hydrogen sulfide <=> L-Cysteine + Orthophosphate (R07274, EC 2.5.1.47). Catalysed by cysteine synthase: cysK.

Modules complete in this genome:
Cysteine biosynthesis, serine => cysteine (M00021)
Methionine biosynthesis, aspartate => homoserine => methionine (M00017)
